One subsystem of EMBL GEMs Corynebacterium imitans DSM 44264, a genome-scale metabolic model of Corynebacterium imitans DSM 44264: 3 reactions and 4 genes.
The model file names no subsystems; reactions are grouped by the subsystem or pathway that their identifiers have in BiGG, VMH, KEGG or MetaCyc, so a group may be only a fragment of its pathway.

- H2O + (R)-S-Lactoylglutathione => Reduced glutathione + H+ + D-Lactate in the cytosol. Hydroxyacylglutathione hydrolase (EC 3.1.2.6), encoded by WP_038587858.1 or WP_038590871.1.
- Dihydroxyacetone phosphate => Methylglyoxal + Phosphate in the cytosol. Methylglyoxal synthase (EC 4.2.3.3), encoded by WP_038590484.1 (can also be spontaneous).
- H+ + Methylglyoxal + NADPH => Acetol + NADP+ in the cytosol. Aldose reductase (methylglyoxal) (EC 1.1.1.-), encoded by WP_038592074.1.

Genes: WP_038592074.1, WP_038587858.1, WP_038590871.1, WP_038590484.1

Subsystem: Methylglyoxal Metabolism